EMBL GEMs Methylotenera mobilis JLW8: Phosphate and sulfur
Organism: Methylotenera mobilis JLW8
6 reactions and 1 gene.
The model file names no subsystems; reactions are grouped by the subsystem or pathway that their identifiers have in BiGG, VMH, KEGG or MetaCyc, so a group may be only a fragment of its pathway.

1. FMN dependent monooxygenase  ethanesulfonate (FDMO1)
   O2 + Ethanesulfonate + Flavin mononucleotide reduced -> Acetaldehyde + FMN + H+ + H2O + Sulfite  (cytosol)
   Genes: WP_012777478.1

2. FmnRD dependent monooxygenase  methanesulfonate (FDMO_1)
   Methanesulfonate + O2 + Flavin mononucleotide reduced -> Formaldehyde + FMN + H+ + H2O + Sulfite  (cytosol)
   Genes: WP_012777478.1

3. FMN dependent monooxygenase  butanesulfonate (FDMO2_1)
   O2 + Butanesulfonate + Flavin mononucleotide reduced -> Butanal + FMN + H+ + H2O + Sulfite  (cytosol)
   Genes: WP_012777478.1

4. FMN dependent monooxygenase  hexanesulfonate (FDMO3_1)
   O2 + Flavin mononucleotide reduced + Hexanesulfonate -> FMN + H+ + H2O + Sulfite + Hexanal  (cytosol)
   Genes: WP_012777478.1

5. FMN dependent monooxygenase  sulfoacetate (FDMO5_1)
   O2 + Flavin mononucleotide reduced + Sulfoacetate -> FMN + Glyoxylate + H+ + H2O + Sulfite  (cytosol)
   Genes: WP_012777478.1

6. FMN dependent monooxygenase  isethionate (FDMO6_1)
   O2 + Flavin mononucleotide reduced + Isethionate -> FMN + Glycolaldehyde + H+ + H2O + Sulfite  (cytosol)
   Genes: WP_012777478.1